AGORA2 Staphylococcus nepalensis ERR2221195: Reactions with no subsystem
Organism: Staphylococcus nepalensis ERR2221195
12 reactions and 31 genes.

reaction | equation | compartment | EC | gene rule | PMID
ATP synthase (four protons for one ATP) | ADP [cytosol] + 4 proton [extracellular space] + hydrogenphosphate [cytosol] → ATP [cytosol] + Water [cytosol] + 3 proton [cytosol] | several | 3.6.3.14 | ERR2221195.contigs.RAST.CDS.418 and unknown gene and ERR2221195.contigs.RAST.CDS.417 and unknown gene and ERR2221195.contigs.RAST.CDS.422 and ERR2221195.contigs.RAST.CDS.415 and unknown gene and ERR2221195.contigs.RAST.CDS.414 and ERR2221195.contigs.RAST.CDS.416 | -
cytochrome oxidase bd (ubiquinol-8: 2 protons) | 2 proton [cytosol] + 0.5 O2 [cytosol] + Ubiquinol-8 [cytosol] → Water [cytosol] + 2 proton [extracellular space] + Ubiquinone-8 [cytosol] | several | 1.10.3.14 | (ERR2221195.contigs.RAST.CDS.1421 and ERR2221195.contigs.RAST.CDS.1420) or unknown genes and ERR2221195.contigs.RAST.CDS.1362) or ((ERR2221195.contigs.RAST.CDS.22 or ERR2221195.contigs.RAST.CDS.2) and (ERR2221195.contigs.RAST.CDS.109 or ERR2221195.contigs.RAST.CDS.41) and (ERR2221195.contigs.RAST.CDS.1445 or ERR2221195.contigs.RAST.CDS.21 or ERR2221195.contigs.RAST.CDS.1 or ERR2221195.contigs.RAST.CDS.1733) and ERR2221195.contigs.RAST.CDS.2538 and (ERR2221195.contigs.RAST.CDS.23 or ERR2221195.contigs.RAST.CDS.3) and ERR2221195.contigs.RAST.CDS.2539) | -
hydrogenase (ubiquinone-8: 2 protons) | Hydrogen [cytosol] + 2 proton [cytosol] + Ubiquinone-8 [cytosol] → 2 proton [extracellular space] + Ubiquinol-8 [cytosol] | several | 1.12.99.6 | unknown genes and ERR2221195.contigs.RAST.CDS.1421 and unknown genes | -
NADH dehydrogenase (ubiquinone-8 ) | proton + Nicotinamide adenine dinucleotide - reduced + Ubiquinone-8 → Nicotinamide adenine dinucleotide + Ubiquinol-8 | cytosol | 1.6.5.3 | (ERR2221195.contigs.RAST.CDS.973 or ERR2221195.contigs.RAST.CDS.2080 or ERR2221195.contigs.RAST.CDS.970) or ERR2221195.contigs.RAST.CDS.1562 | -
NADH dehydrogenase (demethylmenaquinone-8 & 0 protons) | 2-Demethylmenaquinone 8 + proton + Nicotinamide adenine dinucleotide - reduced → 2-Demethylmenaquinol 8 + Nicotinamide adenine dinucleotide | cytosol | 1.6.5.3 | (ERR2221195.contigs.RAST.CDS.970 or ERR2221195.contigs.RAST.CDS.2080 or ERR2221195.contigs.RAST.CDS.973) or ERR2221195.contigs.RAST.CDS.1562 | -
Nitrate reductase (Ubiquinol-8) | 2 proton [cytosol] + Nitrate [cytosol] + Ubiquinol-8 [cytosol] → Water [cytosol] + 2 proton [extracellular space] + Nitrite [cytosol] + Ubiquinone-8 [cytosol] | several | 1.7.99.4 | ERR2221195.contigs.RAST.CDS.1798 and ERR2221195.contigs.RAST.CDS.1800 and ERR2221195.contigs.RAST.CDS.1801 and ERR2221195.contigs.RAST.CDS.1799 | -
nitrite Reductase (NADH) | 5 proton + 3 Nicotinamide adenine dinucleotide - reduced + Nitrite → 2 Water + 3 Nicotinamide adenine dinucleotide + Ammonium | cytosol | 1.7.1.15 | ERR2221195.contigs.RAST.CDS.1803 and ERR2221195.contigs.RAST.CDS.1804 and unknown gene | -
Nitrite reductase (NADP) | 5 proton + 3 Nicotinamide adenine dinucleotide phosphate - reduced + Nitrite → 2 Water + 3 Nicotinamide adenine dinucleotide phosphate + Ammonium | cytosol | 1.7.1.4 | ERR2221195.contigs.RAST.CDS.1804 or ERR2221195.contigs.RAST.CDS.1803 | -
cytochrome oxidase bd (menaquinol-8: 2 protons) | 2 proton [cytosol] + Menaquinol 8 [cytosol] + 0.5 O2 [cytosol] → Water [cytosol] + 2 proton [extracellular space] + Menaquinone 8 [cytosol] | several | 1.10.3.12 | ERR2221195.contigs.RAST.CDS.1421 or ERR2221195.contigs.RAST.CDS.1420 or ERR2221195.contigs.RAST.CDS.1362 | -
NADH dehydrogenase (menaquinone-8 & 0 protons) | proton + Menaquinone 8 + Nicotinamide adenine dinucleotide - reduced → Menaquinol 8 + Nicotinamide adenine dinucleotide | cytosol | 1.6.5.3 | (ERR2221195.contigs.RAST.CDS.973 or ERR2221195.contigs.RAST.CDS.2080 or ERR2221195.contigs.RAST.CDS.970) or ERR2221195.contigs.RAST.CDS.1562 | -
Nitrate reductase (Menaquinol-8) | 2 proton [cytosol] + Menaquinol 8 [cytosol] + Nitrate [cytosol] → Water [cytosol] + 2 proton [extracellular space] + Menaquinone 8 [cytosol] + Nitrite [cytosol] | several | 1.7.99.4 | ERR2221195.contigs.RAST.CDS.1804 or (ERR2221195.contigs.RAST.CDS.1799 and ERR2221195.contigs.RAST.CDS.1800 and ERR2221195.contigs.RAST.CDS.1798 and ERR2221195.contigs.RAST.CDS.1801) | -
bio1 | 0.0030965 10-Formyltetrahydrofolate + 0.0030965 2-Demethylmenaquinone 8 + 0.0030965 5-Methyltetrahydrofolate + 0.0030965 acyl carrier protein + 0.025011 Peptidoglycan polymer (n subunits) + 0.0030965 Adenosylcobalamin + 0.42793 L-alanine + 0.0030965 S-Adenosyl-L-methionine + 0.2467 L-arginine + 0.20083 L-asparagine + 0.20083 L-aspartate + 40.1102 ATP + 0.0030965 calcium(2+) + 0.0030965 Chloride + 0.010648 cardiolipin (tetraoctadecanoyl, n-C18:0) + 0.010648 cardiolipin (14-methyl-hexadecanoyl, anteiso-C17) + 0.010648 cardiolipin (15-methyl-hexadecanoyl, iso-C17) + 0.0030965 Coenzyme A + 0.0030965 Co2+ + 0.084104 CTP + 0.0030965 Cu2+ + 0.076147 L-cysteine + 0.021462 dATP + 0.010585 dCTP + 0.010585 dGTP + DNA replication + 0.021462 dTTP + 0.0030965 Flavin adenine dinucleotide oxidized + 0.0030965 Fe2+ + 0.0030965 Fe3+ + 0.21909 L-glutamine + 0.21909 L-glutamate + 0.50987 Glycine + 0.001806 glycerol teichoic acid (n=45), linked, unsubstituted + 0.001806 glycerol teichoic acid (n=45), linked, D-ala substituted + 0.001806 glycerol teichoic acid (n=45), linked, glucose substituted + 0.0030965 Reduced glutathione + 0.13541 GTP + 35.5403 Water + 0.079264 L-histidine + 0.2418 L-isoleucine + 0.0030965 potassium + 0.37539 L-leucine + 0.28544 L-lysine + 0.1278 L-methionine + 0.0030965 magnesium + 0.0030965 Mn2+ + 0.0030965 Menaquinone 8 + 0.0030965 Nicotinamide adenine dinucleotide + 0.0030965 Nicotinamide adenine dinucleotide phosphate + 0.010648 phosphatidylethanolamine (dioctadecanoyl, n-C18:0) + 0.010648 Phosphatidylethanolamine (14-methyl-hexadecanoyl, anteiso-C17) + 0.010648 Phosphatidylethanolamine (15-methyl-hexadecanoyl, iso-C17) + 0.010648 Phosphatidylglycerol (dioctadecanoyl, n-C18:0) + 0.010648 Phosphatidylglycerol (14-methyl-hexadecanoyl, anteiso-C17) + 0.010648 Phosphatidylglycerol (15-methyl-hexadecanoyl, iso-C17) + 0.15452 L-phenylalanine + 0.0030965 Protoheme + 0.18435 L-proline + Protein biosynthesis + 0.0030965 Putrescine + 0.0030965 Pyridoxal 5-phosphate + 0.0030965 Ubiquinone-8 + 0.0030965 Riboflavin + RNA transcription + 0.17946 L-serine + 0.0030965 Siroheme + 0.0030965 sulfate + 0.0030965 Spermidine + 0.001885 minor teichoic acid (acetylgalactosamine glucose phosphate, n=30) + 0.0030965 5,6,7,8-Tetrahydrofolate + 0.0030965 Thiamine diphosphate + 0.21107 L-threonine + 0.047202 L-tryptophan + 0.12068 L-tyrosine + 0.025011 Undecaprenyl diphosphate + 0.090832 UTP + 0.35223 L-valine + 0.0030965 Zinc → 0.025011 Peptidoglycan polymer (n-1 subunits) + 40 ADP + 0.0030965 apoprotein + Produced biomass + 0.0030965 Cobinamide + 0.0030965 5,6-Dimethylbenzimidazole + 40 proton + 39.9969 hydrogenphosphate + 0.48461 Diphosphate | cytosol | - | - | -